A KEGG organism pathway
Organism: Porphyromonas crevioricanis (Prokaryotes > Bacteria > Bacteroidota > Porphyromonas)
Derived from the reference map by orthology, which does not show that the pathway is active here.

[Reaction sequence 1 (genes listed for only part of it)]
Step 1: 2-Oxoglutarate + Enzyme N6-(lipoyl)lysine => [Dihydrolipoyllysine-residue succinyltransferase] S-succinyldihydrolipoyllysine. Reaction R00621 then R03316 or R01700. No gene is listed for this step.
Step 2: [Dihydrolipoyllysine-residue succinyltransferase] S-succinyldihydrolipoyllysine <=> Succinyl-CoA + Enzyme N6-(dihydrolipoyl)lysine. Reaction R02570. No gene is listed for this step.
Step 3: Enzyme N6-(dihydrolipoyl)lysine <=> Enzyme N6-(lipoyl)lysine. Enzyme N6-(dihydrolipoyl)lysine + NAD+ <=> Enzyme N6-(lipoyl)lysine + NADH + H+ (R07618, EC 1.8.1.4). Catalysed by dihydrolipoyl dehydrogenase: NCTC12858_01596.
  Alternative to steps 1-2: 2-Oxoglutarate <=> Succinyl-CoA. 2 Reduced ferredoxin + Succinyl-CoA + CO2 + 2 H+ <=> 2 Oxidized ferredoxin + 2-Oxoglutarate + CoA (R01197, EC 1.2.7.11, 1.2.7.3). Catalysed by 2-oxoglutarate/2-oxoacid ferredoxin oxidoreductase subunit alpha: NCTC12858_01806, porA_2 (NCTC12858_01397); 2-oxoglutarate/2-oxoacid ferredoxin oxidoreductase subunit beta: NCTC12858_01807, porB (NCTC12858_01399); 2-oxoglutarate ferredoxin oxidoreductase subunit gamma: porC (NCTC12858_01400).
Step 4: Succinyl-CoA <=> Succinate. Reaction R00405 or R00432 or R00727 or R10343. No gene is listed for this step.
Step 5: Succinate <=> Fumarate. Quinone + Succinate <=> Hydroquinone + Fumarate (R02164, EC 1.3.5.1). Catalysed by succinate dehydrogenase flavoprotein subunit: frdA (NCTC12858_01068); succinate dehydrogenase iron-sulfur subunit: frdB (NCTC12858_01069); succinate dehydrogenase cytochrome b subunit: NCTC12858_01067.
Step 6: Fumarate <=> (S)-Malate. (S)-Malate <=> Fumarate + H2O (R01082, EC 4.2.1.2). Catalysed by fumarate hydratase, class I: fumB (NCTC12858_00999); fumarate hydratase subunit alpha: ttdA (NCTC12858_01583); fumarate hydratase subunit beta: fumA (NCTC12858_01584).
Step 7: (S)-Malate <=> Oxaloacetate. (S)-Malate + NAD+ <=> Oxaloacetate + NADH + H+ (R00342, EC 1.1.1.37). Catalysed by malate dehydrogenase: mdh (NCTC12858_01405).

[Further reactions]
  Pyruvate <=> Acetyl-CoA. 2 Reduced ferredoxin + Acetyl-CoA + CO2 + 2 H+ <=> 2 Oxidized ferredoxin + Pyruvate + CoA (R01196, EC 1.2.7.1, 1.2.7.11). Catalysed by 2-oxoglutarate/2-oxoacid ferredoxin oxidoreductase subunit alpha: NCTC12858_01806, porA_2; 2-oxoglutarate/2-oxoacid ferredoxin oxidoreductase subunit beta: NCTC12858_01807, porB; pyruvate-ferredoxin/flavodoxin oxidoreductase: porA_1 (NCTC12858_01353).
  Oxaloacetate => Phosphoenolpyruvate. ATP + Oxaloacetate <=> ADP + Phosphoenolpyruvate + CO2 (R00341, EC 4.1.1.49). Catalysed by phosphoenolpyruvate carboxykinase (ATP): pckA (NCTC12858_00970).
  Pyruvate => Oxaloacetate. ATP + Pyruvate + HCO3- <=> ADP + Orthophosphate + Oxaloacetate (R00344, EC 6.4.1.1). Catalysed by pyruvate carboxylase subunit B: NCTC12858_01783.

[Compounds on the reference map, across all species]
Pyruvate; Acetyl-CoA; 2-Oxoglutarate; Oxaloacetate; Succinate; Thiamin diphosphate; Phosphoenolpyruvate; Succinyl-CoA; Fumarate; (S)-Malate; Citrate; Isocitrate; cis-Aconitate; 2-(alpha-Hydroxyethyl)thiamine diphosphate; Oxalosuccinate; 3-Carboxy-1-hydroxypropyl-ThPP; Enzyme N6-(lipoyl)lysine; Enzyme N6-(dihydrolipoyl)lysine; [Dihydrolipoyllysine-residue succinyltransferase] S-succinyldihydrolipoyllysine; [Dihydrolipoyllysine-residue acetyltransferase] S-acetyldihydrolipoyllysine

This pathway is Citrate cycle (TCA cycle) - Porphyromonas crevioricanis.
KEGG pathway pcre00020
Class: Metabolism > Carbohydrate metabolism

The citrate cycle (TCA cycle, Krebs cycle) is an important aerobic pathway for the final steps of the oxidation of carbohydrates and fatty acids. The cycle starts with acetyl-CoA, the activated form of acetate, derived from glycolysis and pyruvate oxidation for carbohydrates and from beta oxidation of fatty acids. The two-carbon acetyl group in acetyl-CoA is transferred to the four-carbon compound of oxaloacetate to form the six-carbon compound of citrate. In a series of reactions two carbons in citrate are oxidized to CO2 and the reaction pathway supplies NADH for use in the oxidative phosphorylation and other metabolic processes. The pathway also supplies important precursor metabolites including 2-oxoglutarate. At the end of the cycle the remaining four-carbon part is transformed back to oxaloacetate. According to the genome sequence data, many organisms seem to lack genes for the full cycle, but contain genes for specific segments.

[Modules complete in this genome]
  Gluconeogenesis, oxaloacetate => fructose-6P (M00003)
  Pyruvate oxidation, pyruvate => acetyl-CoA (M00307)

[Related pathways]
  Glycolysis / Gluconeogenesis; Fatty acid biosynthesis; Fatty acid degradation; Oxidative phosphorylation; Arginine biosynthesis; Alanine, aspartate and glutamate metabolism; Valine, leucine and isoleucine degradation; D-Amino acid metabolism; Glyoxylate and dicarboxylate metabolism
